Organism: Smithornis capensis. Proteins placed by automatic annotation (unreviewed entries).

Sub-pathway: (S)-allantoin from urate
Step 1 of 3: factor independent urate hydroxylase (EC 1.7.3.3). Genes: Uox (SMICAP_R01747, A0A7K8QPF5)
  urate + O2 + H2O = 5-hydroxyisourate + H2O2 [RHEA:21368]

Pathway: urate degradation (purine metabolism) in Smithornis capensis.
